Menaquinone biosynthesis in Marine Group I thaumarchaeote SCGC AAA799-P11

Class: Quinol/quinone metabolism. Proteins placed by automatic annotation (unreviewed entries).

Member: 5,8-dihydroxy-2-naphthoate synthase (EC 4.1.99.29). Genes: mqnD (AAA799P11_00762, A0A087S134)
  cyclic dehypoxanthinylfutalosinate = 1,4-dihydroxy-6-naphthoate + dihydroxyacetone [RHEA:33087]
